EMBL GEMs Pseudarcicella hirudinis E92 LMG 26720 CCM 7988: Tyrosine, Tryptophan, and Phenylalanine Metabolism
Organism: Pseudarcicella hirudinis E92 LMG 26720 CCM 7988
20 reactions and 23 genes.
The model file names no subsystems; reactions are grouped by the subsystem or pathway that their identifiers have in BiGG, VMH, KEGG or MetaCyc, so a group may be only a fragment of its pathway.

1. 3-deoxy-D-arabino-heptulosonate 7-phosphate synthetase (DDPA), EC 2.5.1.54
   D-Erythrose 4-phosphate + H2O + Phosphoenolpyruvate -> 2-Dehydro-3-deoxy-D-arabino-heptonate 7-phosphate + Phosphate  (cytosol)
   Genes: WP_092019822.1

2. 3-dehydroquinate synthase (DHQS), EC 4.2.3.4
   2-Dehydro-3-deoxy-D-arabino-heptonate 7-phosphate -> 3-Dehydroquinate + Phosphate  (cytosol)
   Genes: WP_092017008.1 or WP_092019372.1 or WP_092019437.1

3. 3-dehydroquinate dehydratase, irreversible (DHQTi), EC 4.2.1.10
   3-Dehydroquinate -> 3-Dehydroshikimate + H2O  (cytosol)
   Genes: WP_092019449.1

4. Shikimate dehydrogenase (SHK3Dr), EC 1.1.1.282
   3-Dehydroshikimate + H+ + NADPH <-> NADP+ + Shikimate  (cytosol)
   Genes: WP_092015027.1

5. Shikimate kinase (SHKK), EC 2.7.1.71
   ATP + Shikimate -> ADP + H+ + Shikimate 5-phosphate  (cytosol)
   Genes: WP_092019437.1

6. 3-phosphoshikimate 1-carboxyvinyltransferase (PSCVT), EC 2.5.1.19
   Phosphoenolpyruvate + Shikimate 5-phosphate <-> 5-O-(1-Carboxyvinyl)-3-phosphoshikimate + Phosphate  (cytosol)
   Genes: WP_092017840.1

7. Chorismate synthase (CHORS), EC 4.2.3.5
   5-O-(1-Carboxyvinyl)-3-phosphoshikimate -> Chorismate + Phosphate  (cytosol)
   Genes: WP_092018307.1

8. Anthranilate synthase (ANS), EC 4.1.3.27
   Chorismate + L-Glutamine -> Anthranilate + L-Glutamate + H+ + Pyruvate  (cytosol)
   Genes: WP_092013816.1 or WP_092013822.1 or (WP_092013819.1 and WP_092013822.1)

9. Anthranilate phosphoribosyltransferase (ANPRT), EC 2.4.2.18
   Anthranilate + 5-Phospho-alpha-D-ribose 1-diphosphate -> Diphosphate + N-(5-Phospho-D-ribosyl)anthranilate  (cytosol)
   Genes: WP_092013816.1 or WP_092013822.1

10. Phosphoribosylanthranilate isomerase (irreversible) (PRAIi), EC 5.3.1.24
   N-(5-Phospho-D-ribosyl)anthranilate -> 1-(2-Carboxyphenylamino)-1-deoxy-D-ribulose 5-phosphate  (cytosol)
   Genes: WP_092013810.1 or WP_092018418.1

11. Indole-3-glycerol-phosphate synthase (IGPS), EC 4.1.1.48
   1-(2-Carboxyphenylamino)-1-deoxy-D-ribulose 5-phosphate + H+ -> C'-(3-Indolyl)-glycerol 3-phosphate + CO2 + H2O  (cytosol)
   Genes: WP_092013813.1

12. Tryptophan synthase (indoleglycerol phosphate) (TRPS1), EC 4.2.1.20
   C'-(3-Indolyl)-glycerol 3-phosphate + L-Serine -> Glyceraldehyde 3-phosphate + H2O + L-Tryptophan  (cytosol)
   Genes: WP_092013804.1 or (WP_092013804.1 and WP_092013807.1)

13. Tryptophanase (L-tryptophan) (TRPAS2), EC 4.1.99.1
   H2O + L-Tryptophan <-> Indole + Ammonium + Pyruvate  (cytosol)
   Genes: WP_092012008.1

14. Tryptophan synthase (indole) (TRPS2), EC 4.2.1.20
   Indole + L-Serine -> H2O + L-Tryptophan  (cytosol)
   Genes: WP_092013807.1

15. Tryptophan synthase (indoleglycerol phosphate) (TRPS3), EC 4.2.1.20
   C'-(3-Indolyl)-glycerol 3-phosphate -> Glyceraldehyde 3-phosphate + Indole  (cytosol)
   Genes: WP_092013804.1

16. Phenylalanine transaminase (PHETA1), EC 2.6.1.9
   2-Oxoglutarate + L-Phenylalanine <-> L-Glutamate + Phenylpyruvate  (cytosol)
   Genes: WP_092012182.1 or WP_092017682.1 or WP_092018557.1 or WP_092019007.1

17. Tyrosine transaminase (TYRTA), EC 2.6.1.1, 2.6.1.5, 2.6.1.57
   2-Oxoglutarate + L-Tyrosine <-> 3-(4-Hydroxyphenyl)pyruvate + L-Glutamate  (cytosol)
   Genes: WP_092012182.1 or WP_092017682.1 or WP_092018557.1 or WP_092019007.1

18. Chorismate mutase (CHORM), EC 5.4.99.5
   Chorismate -> Prephenate  (cytosol)
   Genes: WP_092019281.1

19. Prephenate dehydrogenase (PPND), EC 1.3.1.12
   NAD+ + Prephenate -> 3-(4-Hydroxyphenyl)pyruvate + CO2 + NADH  (cytosol)
   Genes: WP_092012178.1

20. Prephenate dehydratase (PPNDH), EC 4.2.1.91
   H+ + Prephenate -> CO2 + H2O + Phenylpyruvate  (cytosol)
   Genes: WP_092019281.1

Genes: WP_092013816.1, WP_092013822.1, WP_092013819.1, WP_092019281.1, WP_092018307.1, WP_092019822.1, WP_092017008.1, WP_092019372.1, WP_092019437.1, WP_092019449.1, WP_092013813.1, WP_092012182.1, WP_092017682.1, WP_092018557.1, WP_092019007.1, WP_092012178.1, WP_092013810.1, WP_092018418.1, WP_092017840.1, WP_092015027.1, WP_092012008.1, WP_092013804.1, WP_092013807.1